Metabolic network rhea_PSEPK of Pseudomonas putida (strain ATCC 47054 / DSM 6125 / CFBP 8728 / NCIMB 11950 / KT2440): one group of reactions.

- 4-hydroxy-tetrahydrodipicolinate reductase: (2S,4S)-4-hydroxy-2,3,4,5-tetrahydrodipicolinate + NADH + H(+) <=> NAD(+) + (S)-2,3,4,5-tetrahydrodipicolinate + H2O [generic compartment 1]. Genes: PP_4725
- 4-hydroxy-tetrahydrodipicolinate reductase: (2S,4S)-4-hydroxy-2,3,4,5-tetrahydrodipicolinate + NADPH + H(+) <=> NADP(+) + (S)-2,3,4,5-tetrahydrodipicolinate + H2O [generic compartment 1]. Genes: PP_4725
- 4-hydroxy-3-methylbut-2-enyl diphosphate reductase: 2 oxidized [2Fe-2S]-[ferredoxin] + isopentenyl diphosphate + H2O <=> 2 reduced [2Fe-2S]-[ferredoxin] + (2E)-4-hydroxy-3-methylbut-2-enyl diphosphate [generic compartment 1]. Genes: PP_0606
- 4-hydroxy-3-methylbut-2-enyl diphosphate reductase: 2 oxidized [2Fe-2S]-[ferredoxin] + dimethylallyl diphosphate + H2O <=> 2 reduced [2Fe-2S]-[ferredoxin] + (2E)-4-hydroxy-3-methylbut-2-enyl diphosphate [generic compartment 1]. Genes: PP_0606
- nicotinate dehydrogenase (cytochrome): 2 Fe(III)-[cytochrome] + nicotinate + H2O <=> 2 Fe(II)-[cytochrome] + 6-hydroxynicotinate [generic compartment 1]. Genes: PP_3947 or PP_3948
- (E)-4-hydroxy-3-methylbut-2-enyl-diphosphate synthase (flavodoxin): reduced [flavodoxin] + 2-C-methyl-D-erythritol 2,4-cyclic diphosphate <=> oxidized [flavodoxin] + (2E)-4-hydroxy-3-methylbut-2-enyl diphosphate + H2O [generic compartment 1]. Genes: PP_0853

Group: Oxidoreductases: acting on CH or CH2 groups (EC 1.17)
